NPHP1 deletion syndrome
Sus scrofa pathway, WikiPathways WP5399
This pathway was inferred from Homo sapiens pathway WP5399.gpml (WP5399_r134656) with a 100.0% conversion rate.
Classified as: kidney cell; disease of mental health; nephronophthisis 3; nephronophthisis; ciliopathy; disease pathway; kidney disease

Mutations or loss of NPHP1 cause nephronophthisis (NPHP), a rare genetic disorder. Due to the involvement of NPHP1 in ciliary function and cellular orientation in kidney, the main symptoms of the disorder are found in kidney development and function.  Howevre, as in many ciliopathies, neuronal functions are also affected, causing psychiatric disorders.

Interactions (the order is not curated; it follows the arrows of the diagram):
1. PTK2B => PTK2B (stimulated by NPHP1; PMID 11493697)
2. PTK2B stimulates (MAPK1, MAPK3) (PMID 11493697)
3. NPHP1 binds INVS (PMID 12872123)
4. NPHP1 binds BCAR1:FLNB:FLNA:PTK2B:FLNC complex (PMID 11493697, 10739664)
5. NPHP1 binds RPGRIP1L:NPHP4:NPHP transition zone complex:NPHP1 complex
6. INVS -> Primary cilia of renal tubular cells (PMID 12872123)
7. BCAR1:FLNB:FLNA:PTK2B:FLNC complex -> Establish cell polarity

Genes and proteins (11): MAPK1, RPGRIP1L, BCAR1, MAPK3, NPHP4, FLNB, FLNA, INVS, PTK2B, FLNC, NPHP1

Notes on components:
- BCAR1: CAS, CAS1, CASS1, CRKAS, P130Cas
- NPHP transition zone complex: Complex portal
References:
- Otto EA et al. (2003) Mutations in INVS encoding inversin cause nephronophthisis type 2, linking renal cystic disease to the function of primary cilia and left-right axis determination. Nat Genet. PMID 12872123
- Donaldson JC et al. (2000) Crk-associated substrate p130(Cas) interacts with nephrocystin and both proteins localize to cell-cell contacts of polarized epithelial cells. Exp Cell Res. PMID 10739664
- Benzing T et al. (2001) Nephrocystin interacts with Pyk2, p130(Cas), and tensin and triggers phosphorylation of Pyk2. Proc Natl Acad Sci U S A. PMID 11493697